A KEGG organism pathway
Organism: Isoalcanivorax pacificus (Prokaryotes > Bacteria > other Gammaproteobacteria > Isoalcanivorax)
Genes are placed on KEGG's reference pathway by orthology. The organism may not use every step.

Reaction sequence 1
(1) UDP-N-acetyl-alpha-D-glucosamine => UDP-2-acetamido-2,6-dideoxy-beta-L-arabino-hexos-4-ulose. UDP-N-acetyl-alpha-D-glucosamine <=> UDP-2-acetamido-2,6-dideoxy-beta-L-arabino-hexos-4-ulose + H2O (R09697, EC 4.2.1.115). Catalysed by UDP-N-acetylglucosamine 4,6-dehydratase: S7S_10535.
(2) UDP-2-acetamido-2,6-dideoxy-beta-L-arabino-hexos-4-ulose <=> UDP-2-acetamido-2,6-dideoxy-beta-L-lyxo-4-hexulose (R12553, EC 1.1.1.367). Catalysed by UDP-2-acetamido-2,6-beta-L-arabino-hexul-4-ose reductase: S7S_10530.
(3) UDP-2-acetamido-2,6-dideoxy-beta-L-lyxo-4-hexulose => UDP-2-acetamido-2,6-dideoxy-beta-L-talose. UDP-2-acetamido-2,6-dideoxy-beta-L-lyxo-4-hexulose + NADPH + H+ <=> UDP-2-acetamido-2,6-dideoxy-beta-L-talose + NADP+ (R12552, EC 1.1.1.367). Catalysed by UDP-2-acetamido-2,6-beta-L-arabino-hexul-4-ose reductase: S7S_10530.
(4) UDP-2-acetamido-2,6-dideoxy-beta-L-talose <=> UDP-N-acetyl-beta-L-fucosamine (R10676, EC 5.1.3.28). Catalysed by UDP-N-acetyl-L-fucosamine synthase: S7S_10525.

Reaction sequence 2 (genes listed for only part of it)
(1) UDP-N-acetyl-alpha-D-glucosamine => UDP-N-acetyl-2-amino-2-deoxy-D-glucuronate. UDP-N-acetyl-alpha-D-glucosamine + 2 NAD+ + H2O <=> UDP-N-acetyl-2-amino-2-deoxy-D-glucuronate + 2 NADH + 2 H+ (R00421, EC 1.1.1.136). Catalysed by UDP-N-acetyl-D-glucosamine/UDP-N-acetyl-D-galactosamine dehydrogenase: S7S_10570.
(2) UDP-N-acetyl-2-amino-2-deoxy-D-glucuronate <=> UDP-N-acetyl-D-galactosaminuronic acid. Reaction R08706. No gene is listed for this step.
(3) From the substrate of step 1: UDP-N-acetyl-alpha-D-glucosamine => UDP-N-acetyl-D-galactosamine. Reaction R00418. No gene is listed for this step.
(4) UDP-N-acetyl-D-galactosamine => UDP-N-acetyl-D-galactosaminuronic acid. UDP-N-acetyl-D-galactosamine + 2 NAD+ + H2O <=> UDP-N-acetyl-D-galactosaminuronic acid + 2 NADH + 2 H+ (R06894, EC 1.1.1.-). Catalysed by UDP-N-acetyl-D-glucosamine/UDP-N-acetyl-D-galactosamine dehydrogenase: S7S_10570.

Further reactions
- UDP-N-acetyl-alpha-D-glucosamine => UDP-2-acetamido-4-dehydro-2,6-dideoxyglucose. UDP-N-acetyl-alpha-D-glucosamine <=> UDP-2-acetamido-4-dehydro-2,6-dideoxyglucose + H2O (R10266, EC 4.2.1.135). Catalysed by UDP-N-acetylglucosamine 4,6-dehydratase: S7S_10410.
- UDP-glucose => UDP-glucuronate. UDP-glucose + H2O + 2 NAD+ <=> UDP-glucuronate + 2 NADH + 2 H+ (R00286, EC 1.1.1.22). Catalysed by UDPglucose 6-dehydrogenase: S7S_10435.
- CDP-4-dehydro-6-deoxy-D-glucose => CDP-4-dehydro-3,6-dideoxy-D-glucose. CDP-4-dehydro-3,6-dideoxy-D-glucose + NAD+ + H2O <=> CDP-4-dehydro-6-deoxy-D-glucose + NADH + H+ (R03391, EC 1.17.1.1). Catalysed by CDP-4-dehydro-6-deoxyglucose reductase, E3: S7S_02200.
- CDP-4-dehydro-6-deoxy-D-glucose => CDP-4-dehydro-3,6-dideoxy-D-glucose. CDP-4-dehydro-3,6-dideoxy-D-glucose + NADP+ + H2O <=> CDP-4-dehydro-6-deoxy-D-glucose + NADPH + H+ (R03392, EC 1.17.1.1). Catalysed by CDP-4-dehydro-6-deoxyglucose reductase, E3: S7S_02200.
- UDP-N-acetyl-alpha-D-glucosamine <=> UDP-N-acetyl-D-mannosamine (R00420, EC 5.1.3.14). Catalysed by UDP-N-acetylglucosamine 2-epimerase (non-hydrolysing): S7S_10575.
- D-Glucose 1-phosphate <=> UDP-glucose. UTP + D-Glucose 1-phosphate <=> Diphosphate + UDP-glucose (R00289, EC 2.7.7.9). Catalysed by UTP--glucose-1-phosphate uridylyltransferase: S7S_10440.
- N-Acetyl-alpha-D-glucosamine 1-phosphate => UDP-N-acetyl-alpha-D-glucosamine. UTP + N-Acetyl-alpha-D-glucosamine 1-phosphate <=> Diphosphate + UDP-N-acetyl-alpha-D-glucosamine (R00416, EC 2.7.7.23). Catalysed by bifunctional UDP-N-acetylglucosamine pyrophosphorylase / glucosamine-1-phosphate N-acetyltransferase: S7S_18230.

Other genes on the map
- S7S_17285: RmlD substrate binding domain superfamily protein [K01784; EC 5.1.3.2]

This pathway is O-Antigen nucleotide sugar biosynthesis - Isoalcanivorax pacificus.
KEGG pathway apac00541
Class: Metabolism > Glycan biosynthesis and metabolism

Modules complete in this genome
- CMP-KDO biosynthesis, ribulose-5P => CMP-KDO (M00063)
- UDP-L-FucNAc biosynthesis, UDP-GlcNAc => UDP-L-FucNAc (M00923)
